Organism: Lampropedia cohaerens. Proteins placed by automatic annotation (unreviewed entries).

Sub-pathway: lipid IV(A) from (3R)-3-hydroxytetradecanoyl-[acyl-carrier-protein] and UDP-N-acetyl-alpha-D-glucosamine
Step 1 of 6: acyl-[acyl-carrier-protein]--UDP-N-acetylglucosamine O-acyltransferase (EC 2.3.1.129). Genes: lpxA (AAV94_14140, A0A0U1PX49)
  a (3R)-hydroxyacyl-[ACP] + UDP-N-acetyl-alpha-D-glucosamine = a UDP-3-O-[(3R)-3-hydroxyacyl]-N-acetyl-alpha-D-glucosamine + holo-[ACP] [RHEA:67812]
Step 2 of 6: UDP-3-O-acyl-N-acetylglucosamine deacetylase (EC 3.5.1.108). Genes: lpxC (AAV94_08840, A0A0U1PZ95)
  a UDP-3-O-[(3R)-3-hydroxyacyl]-N-acetyl-alpha-D-glucosamine + H2O = a UDP-3-O-[(3R)-3-hydroxyacyl]-alpha-D-glucosamine + acetate [RHEA:67816]
Step 4 of 6: UDP-2,3-diacylglucosamine diphosphatase (EC 3.6.1.54). Genes: lpxH (AAV94_13855, A0A0U1PWK2)
  UDP-2-N,3-O-bis[(3R)-3-hydroxytetradecanoyl]-alpha-D-glucosamine + H2O = 2-N,3-O-bis[(3R)-3-hydroxytetradecanoyl]-alpha-D-glucosaminyl 1-phosphate + UMP + 2 H(+) [RHEA:25213]
Step 6 of 6: tetraacyldisaccharide 4'-kinase (EC 2.7.1.130). Genes: lpxK (AAV94_09680, A0A0U1PYK0)
  a lipid A disaccharide + ATP = a lipid IVA + ADP + H(+) [RHEA:67840]

Pathway: lipid IV(A) biosynthesis (glycolipid biosynthesis) in Lampropedia cohaerens.
